MapMan bin: Multi-process regulation > calcium-dependent signalling > calcium sensor (CML)
Species: Daucus carota
Database: MapMan bin assignment (PLAZA 5.0)
Identifier: 27.7.2
Parent bin: Multi-process regulation > calcium-dependent signalling

Genes assigned to this bin (57):
- DCAR_006268
- DCAR_013454
- DCAR_022563
- DCAR_008248
- DCAR_017601
- DCAR_004217
- DCAR_010200
- DCAR_009097
- DCAR_030133
- DCAR_013517
- DCAR_019953
- DCAR_020623
- DCAR_014733
- DCAR_017781
- DCAR_015655
- DCAR_014900
- DCAR_031742
- DCAR_013614
- DCAR_015089
- DCAR_002260
- DCAR_010743
- DCAR_007863
- DCAR_010967
- DCAR_013762
- DCAR_023577
- DCAR_002100
- DCAR_018971
- DCAR_013352
- DCAR_011089
- DCAR_009849
- DCAR_018988
- DCAR_026802
- DCAR_020203
- DCAR_023958
- DCAR_025869
- DCAR_023706
- DCAR_026198
- DCAR_029988
- DCAR_010897
- DCAR_015653
- DCAR_001047
- DCAR_008236
- DCAR_006851
- DCAR_011535
- DCAR_024401
- DCAR_009617
- DCAR_025870
- DCAR_016973
- DCAR_009510
- DCAR_016967
- DCAR_027253
- DCAR_016906
- DCAR_020540
- DCAR_025730
- DCAR_024184
- DCAR_009425
- DCAR_020511
